Pathway: Butanoate metabolism - Pseudofrankia inefficax
KEGG pathway fri00650
Organism: Pseudofrankia inefficax (Prokaryotes > Bacteria > Actinomycetota > Pseudofrankia)
Genes are placed on KEGG's reference pathway by orthology. The organism may not use every step.
Class: Metabolism > Carbohydrate metabolism

## GABA (gamma-Aminobutyrate) shunt (module M00027, complete in this genome)
1) L-Glutamate => 4-Aminobutanoate. L-Glutamate <=> 4-Aminobutanoate + CO2 (R00261, EC 4.1.1.15). Catalysed by glutamate decarboxylase: FraEuI1c_5076.
2) 4-Aminobutanoate <=> Succinate semialdehyde. 4-Aminobutanoate + 2-Oxoglutarate <=> Succinate semialdehyde + L-Glutamate (R01648, EC 2.6.1.19). Catalysed by 4-aminobutyrate aminotransferase / (S)-3-amino-2-methylpropionate transaminase / 5-aminovalerate transaminase: FraEuI1c_4641.
3) Succinate semialdehyde => Succinate. Succinate semialdehyde + NAD+ + H2O <=> Succinate + NADH + H+ (R00713, EC 1.2.1.16). Catalysed by succinate-semialdehyde dehydrogenase / glutarate-semialdehyde dehydrogenase: FraEuI1c_3976, FraEuI1c_5774, FraEuI1c_6453. Alternatively: Succinate semialdehyde + NADP+ + H2O <=> Succinate + NADPH + H+ (R00714, EC 1.2.1.16, 1.2.1.79). Catalysed by succinate-semialdehyde dehydrogenase / glutarate-semialdehyde dehydrogenase: FraEuI1c_3976, FraEuI1c_5774, FraEuI1c_6453.

## Further reactions
* Acetyl-CoA <=> Acetoacetyl-CoA. 2 Acetyl-CoA <=> CoA + Acetoacetyl-CoA (R00238, EC 2.3.1.9). Catalysed by acetyl-CoA C-acetyltransferase: FraEuI1c_5255, FraEuI1c_5641, FraEuI1c_5725, FraEuI1c_5456, FraEuI1c_1252, FraEuI1c_1370, FraEuI1c_0069, FraEuI1c_0959, FraEuI1c_1893, FraEuI1c_3337, FraEuI1c_2516.
* (S)-3-Hydroxy-3-methylglutaryl-CoA => Acetoacetate + Acetyl-CoA. (S)-3-Hydroxy-3-methylglutaryl-CoA <=> Acetyl-CoA + Acetoacetate (R01360, EC 4.1.3.4). Catalysed by hydroxymethylglutaryl-CoA lyase: FraEuI1c_4427.
* Acetoacetate <=> Acetoacetyl-CoA. Succinyl-CoA + Acetoacetate <=> Succinate + Acetoacetyl-CoA (R00410, EC 2.8.3.5). Catalysed by 3-oxoacid CoA-transferase subunit A: FraEuI1c_5689, FraEuI1c_3638; 3-oxoacid CoA-transferase subunit B: FraEuI1c_5688, FraEuI1c_3639.
* Acetoacetate => Acetoacetyl-CoA. ATP + Acetoacetate + CoA <=> AMP + Diphosphate + Acetoacetyl-CoA (R01357, EC 6.2.1.16). Catalysed by acetoacetyl-CoA synthetase: FraEuI1c_1164, FraEuI1c_2568.
* Succinate <=> Fumarate. Quinone + Succinate <=> Hydroquinone + Fumarate (R02164, EC 1.3.5.1). Catalysed by succinate dehydrogenase flavoprotein subunit: FraEuI1c_2077, FraEuI1c_5794; succinate dehydrogenase iron-sulfur subunit: FraEuI1c_2078, FraEuI1c_5795; succinate dehydrogenase cytochrome b subunit: FraEuI1c_2076.
* Pyruvate => (S)-2-Acetolactate. (S)-2-Acetolactate + CO2 <=> 2 Pyruvate (R00226, EC 2.2.1.6). Catalysed by acetolactate synthase I/II/III large subunit: FraEuI1c_1019, FraEuI1c_3822, FraEuI1c_4422, FraEuI1c_5548; acetolactate synthase I/III small subunit: FraEuI1c_1018.
* (R)-Acetoin <=> (R,R)-Butane-2,3-diol. (R,R)-Butane-2,3-diol + NAD+ <=> (R)-Acetoin + NADH + H+ (R02946, EC 1.1.1.4). Catalysed by (R,R)-butanediol dehydrogenase / meso-butanediol dehydrogenase / diacetyl reductase: FraEuI1c_7069, FraEuI1c_5050.
* Diacetyl => (R)-Acetoin. (R)-Acetoin + NAD+ <=> Diacetyl + NADH + H+ (R02855, EC 1.1.1.303). Catalysed by (R,R)-butanediol dehydrogenase / meso-butanediol dehydrogenase / diacetyl reductase: FraEuI1c_7069, FraEuI1c_5050.
* Diacetyl => (S)-Acetoin. Diacetyl + NADH + H+ <=> (S)-Acetoin + NAD+ (R09078, EC 1.1.1.304). Catalysed by meso-butanediol dehydrogenase / (S,S)-butanediol dehydrogenase / diacetyl reductase: FraEuI1c_3101, FraEuI1c_3085, FraEuI1c_2483.
* (S)-Acetoin <=> (S,S)-Butane-2,3-diol. (S,S)-Butane-2,3-diol + NAD+ <=> (S)-Acetoin + NADH + H+ (R03707, EC 1.1.1.76). Catalysed by meso-butanediol dehydrogenase / (S,S)-butanediol dehydrogenase / diacetyl reductase: FraEuI1c_3101, FraEuI1c_3085, FraEuI1c_2483.
* Pyruvate => Acetyl-CoA. 2 Reduced ferredoxin + Acetyl-CoA + CO2 + 2 H+ <=> 2 Oxidized ferredoxin + Pyruvate + CoA (R01196, EC 1.2.7.11). Catalysed by 2-oxoglutarate/2-oxoacid ferredoxin oxidoreductase subunit alpha: FraEuI1c_6256; 2-oxoglutarate/2-oxoacid ferredoxin oxidoreductase subunit beta: FraEuI1c_6257.
* Butanal => Butanoyl-CoA. Butanal + CoA + NAD+ <=> Butanoyl-CoA + NADH + H+ (R01172, EC 1.2.1.10). Catalysed by acetaldehyde dehydrogenase: FraEuI1c_4107, FraEuI1c_5354.
* Crotonoyl-CoA <=> (S)-3-Hydroxybutanoyl-CoA. (S)-3-Hydroxybutanoyl-CoA <=> Crotonoyl-CoA + H2O (R03026, EC 4.2.1.17). Catalysed by enoyl-CoA hydratase: FraEuI1c_5229; 3-hydroxyacyl-CoA dehydrogenase / enoyl-CoA hydratase / 3-hydroxybutyryl-CoA epimerase: FraEuI1c_5724.
* (S)-3-Hydroxybutanoyl-CoA <=> Acetoacetyl-CoA. (S)-3-Hydroxybutanoyl-CoA + NAD+ <=> Acetoacetyl-CoA + NADH + H+ (R01975, EC 1.1.1.35). Catalysed by 3-hydroxyacyl-CoA dehydrogenase / enoyl-CoA hydratase / 3-hydroxybutyryl-CoA epimerase: FraEuI1c_5724.
* (S)-3-Hydroxybutanoyl-CoA <=> Acetoacetyl-CoA. (S)-3-Hydroxybutanoyl-CoA + NADP+ <=> Acetoacetyl-CoA + NADPH + H+ (R01976, EC 1.1.1.157). Catalysed by 3-hydroxybutyryl-CoA dehydrogenase: FraEuI1c_0952, FraEuI1c_2088.
* (S)-3-Hydroxybutanoyl-CoA <=> (R)-3-Hydroxybutanoyl-CoA (R03276, EC 5.1.2.3). Catalysed by 3-hydroxyacyl-CoA dehydrogenase / enoyl-CoA hydratase / 3-hydroxybutyryl-CoA epimerase: FraEuI1c_5724.
* Crotonoyl-CoA => Butanoyl-CoA. Butanoyl-CoA + NADP+ <=> Crotonoyl-CoA + NADPH + H+ (R09738, EC 1.3.1.86). Catalysed by crotonyl-CoA reductase: FraEuI1c_3079, FraEuI1c_0956.
* Maleic acid <=> Fumarate (R01087, EC 5.2.1.1). Catalysed by maleate isomerase: FraEuI1c_4424, FraEuI1c_3142.
* meso-2,3-Butanediol <=> (S)-Acetoin. meso-2,3-Butanediol + NAD+ <=> (S)-Acetoin + NADH + H+ (R10504, EC 1.1.1.-). Catalysed by (R,R)-butanediol dehydrogenase / meso-butanediol dehydrogenase / diacetyl reductase: FraEuI1c_7069, FraEuI1c_5050.
* meso-2,3-Butanediol <=> (R)-Acetoin. meso-2,3-Butanediol + NAD+ <=> (R)-Acetoin + NADH + H+ (R10505, EC 1.1.1.-). Catalysed by meso-butanediol dehydrogenase / (S,S)-butanediol dehydrogenase / diacetyl reductase: FraEuI1c_3101, FraEuI1c_3085, FraEuI1c_2483.

## Modules complete in this genome
* GABA (gamma-Aminobutyrate) shunt (M00027)
